long-chain fatty acid activation

Organism: Glycine max
Source: SoyCyc table of 20230103 (computationally predicted pathway/genome database)

Reaction steps:
1. a long-chain fatty acid + coenzyme A + ATP => a long-chain fatty acyl-CoA + diphosphate + AMP (EC 6.2.1.3; RXN-7904)
   enzyme: Very long-chain acyl-CoA synthetase, encoded by Glyma.20G143900, Glyma.20G007900, Glyma.20G060100, Glyma.20G060300, Glyma.02G010300, Glyma.12G104450, Glyma.12G047400, Glyma.10G010800, Glyma.10G092900, Glyma.10G249700, Glyma.08G022401, Glyma.08G329700, Glyma.08G204300, Glyma.01G225200, Glyma.07G161900, Glyma.07G116200, Glyma.07G019100, Glyma.11G017900, Glyma.11G122500, Glyma.13G079900, Glyma.13G010100, Glyma.05G087900, Glyma.05G216600, Glyma.U043801, Glyma.14G149700, Glyma.06G112900, Glyma.19G218300, Glyma.18G076900

Genes (28): Glyma.20G143900, Glyma.20G007900, Glyma.20G060100, Glyma.20G060300, Glyma.02G010300, Glyma.12G104450, Glyma.12G047400, Glyma.10G010800, Glyma.10G092900, Glyma.10G249700, Glyma.08G022401, Glyma.08G329700, Glyma.08G204300, Glyma.01G225200, Glyma.07G161900, Glyma.07G116200, Glyma.07G019100, Glyma.11G017900, Glyma.11G122500, Glyma.13G079900, Glyma.13G010100, Glyma.05G087900, Glyma.05G216600, Glyma.U043801, Glyma.14G149700, Glyma.06G112900, Glyma.19G218300, Glyma.18G076900

Identifier: PWY-5143
Synonyms: long-chain acyl-CoA synthetase pathway
Pathway class: Metabolite Activation; Fatty Acid and Lipid Biosynthesis
Evidence in the reference record: experimental

Summary (from the reference record of this pathway):
Acyl-CoA synthetases (ACS) are important in intracellular movements of fatty acids. Intracellular membranes are generally barriers of acyl-CoAs, thus fatty acid transport involves the generation of free fatty acids and subsequent activation to acyl-CoAs after crossing the membrane. Acyl-CoAs are substrates for the biosynthesis of seed storage lipids, membrane lipids, wax, cutin and suberin. In plant cells, ACS activity has been detected in plastids, oil bodies, peroxisomes, mitochondria, and the ER. The Arabidopsis genome has nine functional genes encoding acyl-CoA synthetase[PMID 12177484]. Genetic and biochemical evidence have sorted physiological roles for some of them. The plastidial LACS9 contributes to the activation of de novo synthesized fatty acids during their exporting from the chloroplast[PMID 12177483]. LACS6 and LACS7 are peroxisome-localized and are involved in fatty acids beta-oxidation (fatty acid β-oxidation II (peroxisome)) in the peroxisome[PMID 12366803]. LACS2 is required for cutin biosynthesis (cutin biosynthesis). LACS2 was shown to activate the cutin monomer 16-hydroxypalmitate[PMID 14973169]. The resulted 16-hydroxypalmitoyl-CoA is a substrate for the second hydroxylation to yield another cutin monomer 10,16-dihydroxypalmitate.
